Organism: Amycolatopsis jiangsuensis. Proteins placed by automatic annotation (unreviewed entries).

Other members. Genes: BJY18_000856 (A0A840ILY4), BJY18_000249 (A0A840INW4)

Pathway: phospholipid metabolism (lipid metabolism) in Amycolatopsis jiangsuensis.
